Carbohydrate-active enzymes of one genome, by CAZy family (locus or protein name [GenBank protein]).
Glycoside Hydrolases (GH) in 13 proteins; GlycosylTransferases (GT) in 22 proteins; Carbohydrate Esterases (CE) in 2 proteins; Carbohydrate-Binding Modules (CBM) in 4 proteins

GH1 (1): A2I66_09565 [UTB85906.1]
GH2 (1): A2I66_02835 [UTB84674.1]
GH3 (1): A2I66_00945 [UTB84345.1]
GH13 (1): A2I66_12440 [UTB86416.1]
GH32 (1): A2I66_04920 [UTB85055.1]
GH73 (4): A2I66_00580 [UTB84283.1]; A2I66_03640 [UTB84827.1]; A2I66_06125 [UTB85248.1]; A2I66_09610 [UTB85914.1]
GH170 (1): A2I66_02070 [UTB84542.1]
GHnc (3): A2I66_03095 [UTB84723.1]; A2I66_05935 [UTB85212.1]; A2I66_04655 [UTB85011.1]
GT2 (7): A2I66_02265 [UTB84575.1]; A2I66_00450 [UTB84259.1]; A2I66_02230 [UTB84569.1]; A2I66_12705 [UTB86463.1]; A2I66_11475 [UTB86256.1]; A2I66_00345 [UTB84240.1]; A2I66_01855 [UTB84509.1]
GT4 (6): A2I66_01865 [UTB86526.1]; A2I66_07490 [UTB85509.1]; A2I66_01875 [UTB84511.1]; A2I66_01775 [UTB84496.1]; A2I66_01985 [UTB84528.1]; A2I66_03325 [UTB84767.1]
GT26 (1): A2I66_11515 [UTB86263.1]
GT28 (2): A2I66_09815 [UTB85949.1]; A2I66_07645 [UTB85538.1]
GT51 (3): A2I66_05285 [UTB85126.1]; A2I66_07530 [UTB85517.1]; A2I66_06315 [UTB85284.1]
GT119 (3): A2I66_04730 [UTB85025.1]; A2I66_09220 [UTB85839.1]; A2I66_03225 [UTB84749.1]
CE4 (1): A2I66_00615 [UTB84290.1]
CE9 (1): A2I66_02430 [UTB84603.1]
CBM50 (1): A2I66_07390 [UTB85489.1]
CBM50+CBM50 (2): A2I66_11365 [UTB86238.1]; A2I66_10905 [UTB86151.1]
CBM50+CBM50+CBM50 (1): A2I66_12515 [UTB86430.1]

Name of this entry: Staphylococcus carnosus TMW 2.218.